Organism: Agrobacterium tomkonis CFBP 6623. Proteins placed by automatic annotation (unreviewed entries).

Other members. Genes: efp (AGR3A_Cc20193, A0A1S7P6I4)

Pathway: polypeptide chain elongation (protein biosynthesis) in Agrobacterium tomkonis CFBP 6623.
